# Sphingolipid metabolism - Streptomyces formicae
KEGG pathway sfk00600
Organism: Streptomyces formicae (Prokaryotes > Bacteria > Actinomycetota > Streptomyces)
Genes are placed on KEGG's reference pathway by orthology. The organism may not use every step.
Class: Metabolism > Lipid metabolism

Reactions
- 3-Dehydrosphinganine => Sphinganine. Sphinganine + NADP+ <=> 3-Dehydrosphinganine + NADPH + H+ (R02978, EC 1.1.1.102). Catalysed by 3-dehydrosphinganine reductase: KY5_0138c.
- Digalactosylceramide => Galactosylceramide. Digalactosylceramide + H2O <=> Galactosylceramide + D-Galactose (R04019, EC 3.2.1.22). Catalysed by alpha-galactosidase: KY5_0888, KY5_7146.
- Lactosylceramide => Glucosylceramide. Lactosylceramide + H2O <=> Glucosylceramide + D-Galactose (R03355, EC 3.2.1.23). Catalysed by beta-galactosidase: KY5_6360c.
- Gangliotriaosylceramide-II3 sulfate => Lactosylceramide sulfate. Gangliotriaosylceramide-II3 sulfate + H2O <=> Lactosylceramide sulfate + N-Acetyl-D-galactosamine (R12963, EC 3.2.1.52). Catalysed by hexosaminidase: KY5_2925c, KY5_3101c, KY5_4963.
- GM4 => Galactosylceramide. Galactosylceramide + N-Acetylneuraminate <=> GM4 + H2O (R04018, EC 3.2.1.18). Catalysed by sialidase-1: KY5_2262c, KY5_6912c.
- Globoside => alpha-D-Galactosyl-(1->4)-beta-D-galactosyl-(1->4)-beta-D-glucosyl-(1<->1)-ceramide. alpha-D-Galactosyl-(1->4)-beta-D-galactosyl-(1->4)-beta-D-glucosyl-(1<->1)-ceramide + N-Acetyl-D-galactosamine <=> Globoside + H2O (R04184, EC 3.2.1.52). Catalysed by hexosaminidase: KY5_2925c, KY5_3101c, KY5_4963.
- alpha-D-Galactosyl-(1->4)-beta-D-galactosyl-(1->4)-beta-D-glucosyl-(1<->1)-ceramide => Lactosylceramide. alpha-D-Galactosyl-(1->4)-beta-D-galactosyl-(1->4)-beta-D-glucosyl-(1<->1)-ceramide + H2O <=> D-Galactose + Lactosylceramide (R03618, EC 3.2.1.22). Catalysed by alpha-galactosidase: KY5_0888, KY5_7146.
- N-Acetyl-D-galactosaminyl-(N-acetylneuraminyl)-D-galactosyl-D-glucosylceramide => GM3. N-Acetyl-D-galactosaminyl-(N-acetylneuraminyl)-D-galactosyl-D-glucosylceramide + H2O <=> GM3 + N-Acetyl-D-galactosamine (R04586, EC 3.2.1.52). Catalysed by hexosaminidase: KY5_2925c, KY5_3101c, KY5_4963.
- GM3 => Lactosylceramide. Lactosylceramide + N-Acetylneuraminate <=> GM3 + H2O (R03491, EC 3.2.1.18). Catalysed by sialidase-1: KY5_2262c, KY5_6912c.
- GA2 => Lactosylceramide. GA2 + H2O <=> Lactosylceramide + N-Acetyl-D-galactosamine (R03492, EC 3.2.1.52). Catalysed by hexosaminidase: KY5_2925c, KY5_3101c, KY5_4963.
